Oxidative phosphorylation in Mycolicibacterium celeriflavum

Class: Energy metabolism. Proteins placed by automatic annotation (unreviewed entries).

Member: cytochrome-c oxidase (EC 7.1.1.9). Genes: ctaD_1 (MCEL_17060, A0A7I7RGX9), ctaD_2 (MCEL_34980, A0A7I7RL23), ctaD_3 (MCEL_38820, A0A7I7RM20)
  4 Fe(II)-[cytochrome c] + O2 + 8 H(+)(in) = 4 Fe(III)-[cytochrome c] + 2 H2O + 4 H(+)(out) [RHEA:11436]
